A KEGG organism pathway
Organism: Shewanella piezotolerans (Prokaryotes > Bacteria > other Gammaproteobacteria > Shewanella)
Genes are placed on KEGG's reference pathway by orthology. The organism may not use every step.

[Reaction sequence 1]
1. L-Glutamate => N-Acetyl-L-glutamate. Acetyl-CoA + L-Glutamate <=> CoA + N-Acetyl-L-glutamate (R00259, EC 2.3.1.1). Catalysed by amino-acid N-acetyltransferase: swp_2207.
2. N-Acetyl-L-glutamate => N-Acetyl-L-glutamate 5-phosphate. ATP + N-Acetyl-L-glutamate <=> ADP + N-Acetyl-L-glutamate 5-phosphate (R02649, EC 2.7.2.8). Catalysed by acetylglutamate kinase: swp_2056.
3. N-Acetyl-L-glutamate 5-phosphate => N-Acetyl-L-glutamate 5-semialdehyde. N-Acetyl-L-glutamate 5-semialdehyde + Orthophosphate + NADP+ <=> N-Acetyl-L-glutamate 5-phosphate + NADPH + H+ (R03443, EC 1.2.1.38). Catalysed by N-acetyl-gamma-glutamyl-phosphate reductase: swp_2055.
4. N-Acetyl-L-glutamate 5-semialdehyde => N-Acetylornithine. N-Acetylornithine + 2-Oxoglutarate <=> N-Acetyl-L-glutamate 5-semialdehyde + L-Glutamate (R02283, EC 2.6.1.11). Catalysed by acetylornithine/N-succinyldiaminopimelate aminotransferase: swp_0747.
5. N-Acetylornithine => L-Ornithine. N-Acetylornithine + H2O <=> Acetate + L-Ornithine (R00669, EC 3.5.1.16). Catalysed by acetylornithine deacetylase: swp_2054.

[Reaction sequence 2 (genes listed for only part of it)]
1. L-Glutamate => N-Acetyl-L-glutamate. Reaction R00259 (swp_2207), as in step 1 of reaction sequence 1.
2. N-Acetyl-L-glutamate => N-Acetyl-L-glutamate 5-phosphate. Reaction R02649 (swp_2056), as in step 2 of reaction sequence 1.
3. N-Acetyl-L-glutamate 5-phosphate => N-Acetyl-L-glutamate 5-semialdehyde. Reaction R03443 (swp_2055), as in step 3 of reaction sequence 1.
4. N-Acetyl-L-glutamate 5-semialdehyde => N-Acetylornithine. Reaction R02283 (swp_0747), as in step 4 of reaction sequence 1.
5. N-Acetylornithine + Carbamoyl phosphate => N-Acetyl-L-citrulline. Reaction R07245. No gene is listed for this step.
6. N-Acetyl-L-citrulline => L-Citrulline. N-Acetyl-L-citrulline + H2O <=> Acetate + L-Citrulline (R09107, EC 3.5.1.16). Catalysed by acetylornithine deacetylase: swp_2054.
7. L-Citrulline + L-Aspartate => N-(L-Arginino)succinate. ATP + L-Citrulline + L-Aspartate <=> AMP + Diphosphate + N-(L-Arginino)succinate (R01954, EC 6.3.4.5). Catalysed by argininosuccinate synthase: swp_2058.
8. N-(L-Arginino)succinate => L-Arginine + Fumarate. Reaction R01086. No gene is listed for this step.

[Reaction sequence 3 (genes listed for only part of it)]
1. Ammonia => L-Glutamine. ATP + L-Glutamate + Ammonia <=> ADP + Orthophosphate + L-Glutamine (R00253, EC 6.3.1.2). Catalysed by glutamine synthetase: swp_0268, swp_0424, swp_4159.
2. L-Glutamine => Carbamoyl phosphate. 2 ATP + L-Glutamine + HCO3- + H2O <=> 2 ADP + Orthophosphate + L-Glutamate + Carbamoyl phosphate (R00575, EC 6.3.5.5). Catalysed by carbamoyl-phosphate synthase large subunit: swp_1202; carbamoyl-phosphate synthase small subunit: swp_1201.
3. Carbamoyl phosphate => L-Citrulline. Carbamoyl phosphate + L-Ornithine <=> Orthophosphate + L-Citrulline (R01398, EC 2.1.3.3). Catalysed by ornithine carbamoyltransferase: swp_2057.
4. L-Citrulline => N-(L-Arginino)succinate. Reaction R01954 (swp_2058), as in step 7 of reaction sequence 2.
5. N-(L-Arginino)succinate => L-Arginine. Reaction R01086. No gene is listed for this step.
6. L-Arginine => CO2 + Ammonia. Reaction R13308. No gene is listed for this step.

[Further reactions]
L-Glutamate <=> Ammonia. L-Glutamate + NAD+ + H2O <=> 2-Oxoglutarate + Ammonia + NADH + H+ (R00243, EC 1.4.1.2). Catalysed by glutamate dehydrogenase: swp_2811.
L-Glutamine => Ammonia. L-Glutamine + H2O <=> L-Glutamate + Ammonia (R00256, EC 3.5.1.2, 6.3.5.5). Catalysed by glutaminase: swp_3683; carbamoyl-phosphate synthase large subunit: swp_1202; carbamoyl-phosphate synthase small subunit: swp_1201.
2-Oxoglutarate => L-Glutamate. L-Alanine + 2-Oxoglutarate <=> Pyruvate + L-Glutamate (R00258, EC 2.6.1.2). Catalysed by alanine-synthesizing transaminase: swp_2619.
2-Oxoglutarate => L-Glutamate. L-Aspartate + 2-Oxoglutarate <=> Oxaloacetate + L-Glutamate (R00355, EC 2.6.1.1). Catalysed by aspartate aminotransferase: swp_2486.

Name of this pathway: Arginine biosynthesis - Shewanella piezotolerans
KEGG pathway swp00220
Class: Metabolism > Amino acid metabolism

[Modules complete in this genome]
Ornithine biosynthesis, glutamate => ornithine (M00028)
